Phytohormone action > signalling peptides > NCRP (non-cysteine-rich-peptide) category > GLV/RGF/CLEL-peptide activity > RGF-peptide receptor (RGFR)
Tripterygium wilfordii, MapMan bin assignment (PLAZA 5.0)

Identifier: 11.10.1.8.2
Parent bin: Phytohormone action > signalling peptides > NCRP (non-cysteine-rich-peptide) category > GLV/RGF/CLEL-peptide activity

Genes assigned to this bin (6):
- TWI38G0578
- TWI73G1297
- TWI60G0465
- TWI39G1109
- TWI34G1013
- TWI14G0326
